Organism: Listeria kieliensis. Proteins placed by automatic annotation (unreviewed entries).

Other members. Genes: UR08_03815 (A0A3D8TWT8)

Pathway: nitrate reduction (assimilation) (nitrogen metabolism) in Listeria kieliensis.
